Pathway: Integrated stress response (ISR) signaling pathway - Corynebacterium jeddahense
KEGG pathway cjh04156
Organism: Corynebacterium jeddahense (Prokaryotes > Bacteria > Actinomycetota > Corynebacterium)
Derived from the reference map by orthology, which does not show that the pathway is active here.
Only part of this genome's gene assignments is listed here.
Class: Cellular Processes > Cell growth and death

## Genes
* dnaK (CJEDD_10820): molecular chaperone DnaK [K04043]
* groL1 (CJEDD_02335): chaperonin GroEL [K04077; EC 5.6.1.7]
* groL2 (CJEDD_10520): chaperonin GroEL [K04077; EC 5.6.1.7]
